Cell wall organisation > sporopollenin > export > sporopollenin precursor exporter
Helianthus annuus, MapMan bin assignment (PLAZA 5.0)

Identifier: 21.8.2.1
Parent bin: Cell wall organisation > sporopollenin > export

Genes assigned to this bin (2):
- HanXRQChr04g0114551
- HanXRQChr11g0334421
